Pantothenate/CoA biosynthesis in Prescottella equi DSSKP-R-001

Genome GCF_003013675.1 (Actinomycetota); 8 of 13 orthologous groups present.

- PanB, Ketopantoate hydroxymethyltransferase (COG0413; EC 2.1.2.11): C7H75_RS15110 (WP_005512410.1, 279 aa)
  (6R)-5,10-methylene-5,6,7,8-tetrahydrofolate + 3-methyl-2-oxobutanoate + H2O = 2-dehydropantoate + (6S)-5,6,7,8-tetrahydrofolate
- PanD, Aspartate 1-decarboxylase (COG0853; EC 4.1.1.11): C7H75_RS03170 (WP_005515735.1, 140 aa)
  L-aspartate + H(+) = beta-alanine + CO2
- GadA, Aspartate 1-decarboxylase (COG0076; EC 4.1.1.11): C7H75_RS02390 (WP_106850901.1, 488 aa), C7H75_RS24165 (WP_044991521.1, 449 aa)
  L-aspartate + H(+) = beta-alanine + CO2
- PanC, Pantothenate synthetase (pantoate--beta-alanine ligase, AMP-forming) (COG0414; EC 6.3.2.1): C7H75_RS03165 (WP_175271513.1, 311 aa)
  (R)-pantoate + beta-alanine + ATP = (R)-pantothenate + AMP + diphosphate + H(+)
- CoaA, Pantothenate kinase (COG1072; EC 2.7.1.33): C7H75_RS07410 (WP_005514637.1, 310 aa)
  (R)-pantothenate + ATP = (R)-4'-phosphopantothenate + ADP + H(+)
- CoaBC, Phosphopantothenoylcysteine synthetase (COG0452; EC 4.1.1.36;EC 6.3.2.5): C7H75_RS11805 (WP_106851376.1, 428 aa)
  N-[(R)-4-phosphopantothenoyl]-L-cysteine + H(+) = (R)-4'-phosphopantetheine + CO2; (R)-4'-phosphopantothenate + L-cysteine + CTP = N-[(R)-4-phosphopantothenoyl]-L-cysteine + CMP + diphosphate + H(+)
- CoaD, Phosphopantetheine adenylyltransferase (COG0669; EC 2.7.7.3): C7H75_RS16380 (WP_005512078.1, 164 aa)
  (R)-4'-phosphopantetheine + ATP + H(+) = 3'-dephospho-CoA + diphosphate
- CoaE, Dephospho-CoA kinase (COG0237; EC 2.7.1.24): C7H75_RS13465 (WP_201790123.1, 407 aa)
  3'-dephospho-CoA + ATP = ADP + CoA + H(+)
Not found in this genome: PanE (COG1893), aPPS (COG1701), PanK (COG5146), PoK (COG1829), CAB4 (COG1019)
